Organism: Oryzihumus leptocrescens. Proteins placed by automatic annotation (unreviewed entries).

Sub-pathway: isocitrate from oxaloacetate
Step 1 of 2: citrate synthase (unknown stereospecificity) (EC 2.3.3.16); citrate (Si)-synthase (EC 2.3.3.1). Genes: FB474_0232 (A0A542ZEW8), FB474_2927 (A0A542ZMJ5)
  oxaloacetate + acetyl-CoA + H2O = citrate + CoA + H(+) [RHEA:16845]
Step 2 of 2: aconitate hydratase (EC 4.2.1.3). Genes: FB474_1871 (A0A542ZJE9)
  citrate = D-threo-isocitrate [RHEA:10336]

Sub-pathway: succinyl-CoA from 2-oxoglutarate (dehydrogenase route)
Step 1 of 1: dihydrolipoyllysine-residue succinyltransferase (EC 2.3.1.61); oxoglutarate dehydrogenase (succinyl-transferring) (EC 1.2.4.2). Genes: FB474_2766 (A0A542ZM12)
  N(6)-[(R)-dihydrolipoyl]-L-lysyl-[protein] + succinyl-CoA = N(6)-[(R)-S(8)-succinyldihydrolipoyl]-L-lysyl-[protein] + CoA [RHEA:15213]
  N(6)-[(R)-lipoyl]-L-lysyl-[protein] + 2-oxoglutarate + H(+) = N(6)-[(R)-S(8)-succinyldihydrolipoyl]-L-lysyl-[protein] + CO2 [RHEA:12188]

Sub-pathway: succinate from succinyl-CoA (ligase route)
Step 1 of 1: succinate--CoA ligase (ADP-forming) (EC 6.2.1.5); succinate--CoA ligase (GDP-forming) (EC 6.2.1.4). Genes: sucC (FB474_0544, A0A542ZFS9), sucD (FB474_0545, A0A542ZFU3)
  succinate + ATP + CoA = succinyl-CoA + ADP + phosphate [RHEA:17661]
  GTP + succinate + CoA = succinyl-CoA + GDP + phosphate [RHEA:22120]

Sub-pathway: fumarate from succinate (eukaryal route)
Step 1 of 1: succinate dehydrogenase (EC 1.3.5.1). Genes: FB474_0582 (A0A542ZFX0)
  a quinone + succinate = fumarate + a quinol [RHEA:40523]

Sub-pathway: (S)-malate from fumarate
Step 1 of 1: fumarate hydratase (EC 4.2.1.2). Genes: fumC (FB474_0477, A0A542ZFY3)
  (S)-malate = fumarate + H2O [RHEA:12460]

Not placed at a step:
Other members. Genes: FB474_0215 (A0A542ZEV2), FB474_0231 (A0A542ZEX4)

Pathway: tricarboxylic acid cycle (carbohydrate metabolism) in Oryzihumus leptocrescens.
